Pathway: Selenocompound metabolism - Mycoplasma tullyi
KEGG pathway mtuy00450
Organism: Mycoplasma tullyi (Prokaryotes > Bacteria > Mycoplasmatota > Mycoplasma)
The steps and any description are KEGG's general ones. This genome's genes are matched to them by orthology.
Class: Metabolism > Metabolism of other amino acids

Reactions
L-Selenocysteine => L-Alanine + Hydrogen selenide. L-Selenocysteine + Reduced acceptor <=> Hydrogen selenide + L-Alanine + Acceptor (R03599, EC 4.4.1.16). Catalysed by cysteine desulfurase / selenocysteine lyase: H3143_01290.
L-Selenomethionine => Selenomethionyl-tRNA(Met). ATP + L-Selenomethionine + tRNA(Met) <=> AMP + Diphosphate + Selenomethionyl-tRNA(Met) (R04773, EC 6.1.1.10). Catalysed by methionyl-tRNA synthetase: H3143_00730.
Selenite => Hydrogen selenide. Hydrogen selenide + 3 NADP+ + 3 H2O <=> Selenite + 3 NADPH + 5 H+ (R03596, EC 1.8.1.9). Catalysed by thioredoxin reductase (NADPH): trxB (H3143_02315).
Methylselenic acid => Methaneselenol. 2 NADPH + 2 H+ + Methylselenic acid <=> 2 NADP+ + 2 H2O + Methaneselenol (R09372, EC 1.8.1.9). Catalysed by thioredoxin reductase (NADPH): trxB.
